Clusters of the STRING functional association network
Organism: Elizabethkingia meningoseptica
Each line gives the genes, then the name.

AQX12009.1, AQX12010.1, AQX12011.1, AQX12012.1, AQX12013.1, AQX12014.1 -> Mixed, incl. Outer membrane protein beta-barrel domain 3, and Sigma-70, region 4
AQX10984.1, AQX10985.1, AQX10986.1, AQX14164.1, AQX11108.1, AQX11109.1, AQX11111.1, AQX11112.1, AQX11113.1, AQX11114.1, AQX11116.1, AQX11117.1, AQX11118.1, AQX11119.1, AQX11186.1, AQX11187.1, AQX11188.1, AQX14183.1, AQX11459.1, AQX11460.1, AQX11633.1, AQX11722.1, AQX11769.1, AQX11770.1, AQX11771.1, AQX11772.1, AQX11773.1, AQX12499.1, AQX12500.1, AQX12857.1, AQX12858.1, AQX12860.1, AQX12861.1, AQX12862.1, AQX13630.1, AQX13727.1, AQX14051.1, AQX14052.1, AQX14371.1, AQX14127.1 -> Mixed, incl. Sigma-70 region 2 , and Ferritin-like domain
AQX10984.1, AQX10985.1, AQX10986.1, AQX11186.1, AQX11187.1, AQX11188.1, AQX14183.1, AQX11459.1, AQX11460.1, AQX11633.1, AQX11722.1, AQX11769.1, AQX11770.1, AQX11771.1, AQX11772.1, AQX11773.1, AQX12499.1, AQX12500.1, AQX12857.1, AQX12858.1, AQX12860.1, AQX12861.1, AQX12862.1, AQX13630.1, AQX13727.1, AQX14051.1, AQX14052.1, AQX14371.1, AQX14127.1 -> Mixed, incl. Sigma-70 region 2 , and Ferritin-like domain
AQX10984.1, AQX10985.1, AQX10986.1, AQX11186.1, AQX11187.1, AQX11188.1, AQX11459.1, AQX11460.1, AQX11633.1, AQX11769.1, AQX11770.1, AQX11771.1, AQX11772.1, AQX11773.1, AQX12857.1, AQX12858.1, AQX12860.1, AQX12861.1, AQX12862.1 -> Mixed, incl. Sigma-70 region 2 , and Ferritin-like domain
AQX10984.1, AQX10985.1, AQX10986.1, AQX11186.1, AQX11187.1, AQX11188.1, AQX11633.1, AQX12857.1, AQX12858.1, AQX12860.1, AQX12861.1, AQX12862.1 -> Mixed, incl. Sigma-70 region 2 , and Ferritin-like domain
AQX11633.1, AQX12857.1, AQX12858.1, AQX12860.1, AQX12861.1, AQX12862.1 -> Mixed, incl. Ferritin-like domain, and RNA polymerase sigma-70 region 4
rnr, AQX11839.1, AQX14207.1, AQX11840.1, AQX11841.1, AQX11842.1, tsaD, AQX14280.1, AQX13272.1, AQX13561.1, AQX13562.1 -> Mixed, incl. tRNA threonylcarbamoyladenosine modification, and Peptidase family S66
AQX11769.1, AQX11770.1, AQX11771.1, AQX11772.1, AQX11773.1 -> Mixed, incl. Sulfatase, and Acyltransferase family
rnr, AQX11839.1, AQX14207.1, AQX11840.1, AQX11841.1, AQX13272.1 -> Mixed, incl. Peptidase family S66, and LysE type translocator
AQX14183.1, AQX13630.1, AQX13727.1, AQX14051.1, AQX14052.1, AQX14371.1 -> Mixed, incl. RDD family, and Protein of unknown function DUF3667
AQX14164.1, AQX11108.1, AQX11109.1, AQX11111.1, AQX11112.1, AQX11113.1, AQX11114.1, AQX11116.1, AQX11117.1, AQX11118.1, AQX11119.1 -> Mostly uncharacterized, incl. Inner membrane protein RclC-like, and D-alanyl-D-alanine carboxypeptidase
AQX11111.1, AQX11112.1, AQX11113.1, AQX11114.1, AQX11116.1 -> Mixed, incl. Inner membrane protein RclC-like, and Acyltransferase family
AQX12822.1, AQX12823.1, AQX12824.1, AQX12825.1, AQX12826.1, AQX12827.1, AQX12828.1, AQX12829.1, AQX12830.1, AQX12831.1, AQX14276.1 -> Mostly uncharacterized, incl. Integrin alpha, N-terminal, and DKNYY family
AQX12827.1, AQX12828.1, AQX12829.1, AQX12830.1, AQX12831.1 -> Mixed, incl. Integrin alpha, N-terminal, and Tetratricopeptide repeats
AQX10928.1, AQX12563.1, AQX12564.1, AQX12567.1, AQX14259.1, AQX12568.1, AQX14368.1, AQX14367.1 -> Mixed, incl. AsnC-type HTH domain, and PUA-like superfamily
AQX11190.1, AQX11191.1, AQX11192.1, AQX13569.1, AQX13570.1, AQX13571.1, AQX13572.1, AQX13573.1, AQX13575.1, AQX13576.1, AQX13668.1, AQX13669.1, AQX13670.1, AQX13672.1, AQX13673.1 -> Mixed, incl. NUDIX domain, and Single-stranded RNA binding
AQX13569.1, AQX13570.1, AQX13571.1, AQX13572.1, AQX13573.1, AQX13575.1, AQX13576.1 -> Mixed, incl. tRNA wobble base modification, and NUDIX hydrolase, conserved site
AQX13668.1, AQX13669.1, AQX13670.1, AQX13672.1, AQX13673.1 -> Mixed, incl. NUDIX domain
AQX11842.1, tsaD, AQX14280.1, AQX13561.1, AQX13562.1 -> tRNA threonylcarbamoyladenosine modification
AQX10945.1, AQX11020.1, AQX11411.1, AQX11689.1, AQX11813.1, AQX11814.1, AQX11815.1, AQX11816.1, AQX11817.1, AQX14206.1, AQX11846.1, AQX11847.1, AQX11848.1, AQX11849.1, AQX11850.1, AQX11852.1, AQX11853.1, AQX11854.1, AQX14208.1, AQX11855.1, AQX11856.1, kptA, AQX11857.1, AQX12990.1, AQX12991.1, AQX12992.1, AQX14288.1, AQX12993.1, AQX13190.1, AQX13243.1, AQX13244.1, AQX13922.1, AQX13923.1, AQX13924.1, AQX13925.1, AQX13926.1, AQX13975.1, AQX14002.1, AQX14003.1, AQX14004.1 -> Mostly uncharacterized, incl. HxlR-like helix-turn-helix, and Macro domain-like
AQX10945.1, AQX11020.1, AQX11411.1, AQX11689.1, AQX11813.1, AQX11814.1, AQX11815.1, AQX11816.1, AQX11817.1, AQX14206.1, AQX11846.1, AQX11847.1, AQX11848.1, AQX11849.1, AQX11850.1, AQX11852.1, AQX11853.1, AQX11854.1, AQX14208.1, AQX11855.1, AQX11856.1, kptA, AQX11857.1, AQX12990.1, AQX12991.1, AQX12992.1, AQX14288.1, AQX12993.1, AQX13190.1, AQX13243.1, AQX13244.1, AQX13975.1 -> Mixed, incl. HxlR-like helix-turn-helix, and Macro domain-like
AQX11020.1, AQX11411.1, AQX11689.1, AQX11846.1, AQX11847.1, AQX11848.1, AQX11849.1, AQX11850.1, AQX11852.1, AQX11853.1, AQX11854.1, AQX14208.1, AQX11855.1, AQX11856.1, kptA, AQX11857.1, AQX12990.1, AQX12991.1, AQX12992.1, AQX14288.1, AQX12993.1, AQX13190.1, AQX13975.1 -> Mixed, incl. HxlR-like helix-turn-helix, and Macro domain-like
AQX11020.1, AQX11847.1, AQX11848.1, AQX11849.1, AQX11850.1, AQX11852.1, AQX11853.1, AQX11854.1, AQX14208.1, AQX11855.1, AQX11856.1, kptA, AQX11857.1, AQX13975.1 -> Mixed, incl. Macro domain-like, and Sigma-70, region 4
AQX11853.1, AQX11854.1, AQX14208.1, AQX11855.1, AQX11856.1 -> Macro domain-like, and NADP biosynthetic process
AQX11020.1, AQX11847.1, AQX11848.1, AQX11849.1, AQX11850.1, AQX13975.1 -> Sigma-70, region 4, and Major Facilitator Superfamily
AQX11411.1, AQX11689.1, AQX11846.1, AQX12993.1, AQX13190.1 -> HxlR-like helix-turn-helix
AQX11813.1, AQX11814.1, AQX11815.1, AQX11816.1, AQX11817.1, AQX14206.1 -> Mixed, incl. Endodeoxyribonuclease activity, producing 5-phosphomonoesters, and Kinase activity
AQX13922.1, AQX13923.1, AQX13924.1, AQX13925.1, AQX13926.1 -> Mixed, incl. Protein of unknown function DUF1572, and tRNA-binding domain
AQX14153.1, AQX10865.1, AQX10866.1, AQX10867.1, AQX10868.1, AQX10869.1, AQX10870.1, AQX10872.1, AQX10873.1, AQX10874.1, AQX10875.1, AQX10876.1, AQX10877.1, AQX10936.1, AQX10937.1, AQX10938.1, AQX10939.1, AQX10940.1, AQX14172.1, AQX11201.1, AQX14171.1, AQX11202.1, AQX11203.1, AQX11204.1, AQX11205.1, AQX11206.1, AQX11207.1, AQX12656.1, AQX12657.1, AQX12658.1, AQX12659.1, nhaA -> Mixed, incl. DNA modification, and Organelle organization
AQX10936.1, AQX10937.1, AQX10938.1, AQX10939.1, AQX10940.1, AQX14172.1, AQX11201.1, AQX14171.1, AQX11202.1, AQX11203.1, AQX11204.1, AQX11205.1, AQX11206.1, AQX11207.1, AQX12659.1 -> Mixed, incl. DNA modification, and Protein kinase domain
AQX14072.1, AQX14073.1, AQX14074.1, AQX14077.1, AQX14369.1, prfB, AQX14079.1 -> Mixed, incl. Cupin domain, and Peptide chain release factor
AQX14171.1, AQX11202.1, AQX11203.1, AQX11205.1, AQX11206.1 -> Mixed, incl. Protein kinase domain, and Protein dephosphorylation
AQX10936.1, AQX10937.1, AQX10938.1, AQX10939.1, AQX10940.1, AQX12659.1 -> N-6 DNA Methylase, and DNA restriction-modification system
AQX14153.1, AQX10865.1, AQX10866.1, AQX10867.1, AQX10868.1, AQX10869.1, AQX10870.1, AQX10872.1, AQX10873.1, AQX10874.1, AQX10875.1, AQX10876.1, AQX10877.1, nhaA -> Mixed, incl. Organelle organization, and Sodium ion transmembrane transporter activity
AQX14153.1, AQX10865.1, AQX10866.1, AQX10867.1, AQX10868.1, AQX10869.1, AQX10870.1 -> Mixed, incl. Response to virus, and DNA methylation on adenine
AQX10872.1, AQX10873.1, AQX10874.1, AQX10875.1, AQX10876.1, AQX10877.1 -> Mixed, incl. Chromosome condensation, and Cell projection organization
AQX11971.1, AQX11973.1, AQX14216.1, AQX13637.1, AQX13640.1 -> Mixed, incl. Domain of unknown function DUF4349, and Peptidase M48
AQX12653.1, AQX12654.1, AQX12655.1, AQX12660.1, AQX12661.1, AQX12662.1, AQX12663.1, AQX12664.1, AQX12665.1, AQX12666.1, AQX12667.1, AQX12668.1, AQX12669.1, AQX12670.1, AQX12671.1, AQX12672.1, AQX12673.1, AQX12674.1, AQX12675.1, AQX12676.1, AQX12677.1, AQX12678.1, AQX12679.1, AQX12680.1, AQX12681.1, BBD35_10035, AQX12691.1, AQX12692.1, AQX12693.1, AQX12694.1, AQX12695.1, AQX12696.1, AQX12697.1, AQX12698.1, AQX12699.1, AQX12700.1, AQX12701.1, AQX12702.1, AQX13083.1, BBD35_12195, AQX13085.1, AQX13086.1, AQX13087.1, AQX13515.1, AQX13516.1, AQX13517.1, AQX13518.1, AQX13520.1, AQX13753.1, AQX13754.1, AQX14084.1, AQX14085.1, AQX14086.1 -> Mostly uncharacterized, incl. SGNH hydrolase superfamily, and Cellular carbohydrate biosynthetic process
AQX12653.1, AQX12654.1, AQX12655.1, BBD35_10035, AQX12691.1, AQX12692.1, AQX12693.1, AQX12694.1, AQX12695.1, AQX12696.1, AQX12697.1, AQX12698.1, AQX12699.1, AQX12700.1, AQX12701.1, AQX12702.1, AQX13083.1, BBD35_12195, AQX13085.1, AQX13086.1, AQX13087.1, AQX13515.1, AQX13516.1, AQX13517.1, AQX13518.1, AQX13520.1, AQX13753.1, AQX13754.1 -> Mostly uncharacterized, incl. SGNH hydrolase superfamily, and NlpC/P60 family
AQX12653.1, AQX12654.1, AQX12655.1, AQX13083.1, BBD35_12195, AQX13085.1, AQX13086.1, AQX13087.1, AQX13515.1, AQX13516.1, AQX13517.1, AQX13518.1, AQX13520.1, AQX13753.1, AQX13754.1 -> Mixed, incl. SGNH hydrolase superfamily, and NlpC/P60 family
